Gut microbiome atlas model msp_1640: Glycerophospholipid metabolism
Organism: unclassified Bacteroidales [Alistipes] sp. CAG:831 (metagenomic species pangenome msp_1640)
9 reactions.
The model file names no subsystems; reactions are grouped by the subsystem or pathway that their identifiers have in BiGG, VMH, KEGG or MetaCyc, so a group may be only a fragment of its pathway.

reaction | equation | compartment | EC | gene rule | PMID
rxn00611: sn-Glycerol-3-phosphate:NAD+ 2-oxidoreductase | NADH + H+ + Glycerone-phosphate → NAD + Glycerol-3-phosphate | cytosol | 1.1.1.8, 1.1.1.94, 1.1.1.261 | - | -
rxn00758: sn-Glycero-3-phosphocholine glycerophosphohydrolase | H2O + Glycerophosphocholine → Glycerol-3-phosphate + Choline | cytosol | 3.1.4.2, 3.1.4.46 | - | -
rxn01073: sn-Glycero-3-phosphoethanolamine glycerophosphohydrolase | H2O + Glycerophosphoethanolamine → Glycerol-3-phosphate + Aminoethanol | cytosol | 3.1.4.2, 3.1.4.46 | - | -
rxn00539: Ethanolamine ammonia-lyase | Aminoethanol → NH3 + Acetaldehyde | cytosol | 4.3.1.7 | - | -
rxn05919: Acyl-CoA:glycerone-phosphate O-acyltransferase | Glycerone-phosphate + Acyl-CoA → CoA + Acylglycerone phosphate | cytosol | 2.3.1.42 | - | -
rxn07267: cardiolipin synthase | 2 Phosphatidylglycerol ⇌ Glycerol + Cardiolipin | cytosol | 2.7.8.- | - | -
rxn01478: S-Adenosyl-L-methionine:ethanolamine-phosphate N-methyltransferase | S-Adenosyl-L-methionine + Phosphoethanolamine → S-Adenosyl-homocysteine + H+ + N-Methylethanolamine phosphate | cytosol | 2.1.1.103 | - | -
rxn04682: S-Adenosyl-L-methionine:phosphodimethylethanolamine | S-Adenosyl-homocysteine + H+ + Phosphocholine → S-Adenosyl-L-methionine + Phosphodimethylethanolamine | cytosol | 2.1.1.103 | - | -
rxn04681: S-Adenosyl-L-methionine:methylethanolamine phosphate | S-Adenosyl-L-methionine + N-Methylethanolamine phosphate → S-Adenosyl-homocysteine + H+ + Phosphodimethylethanolamine | cytosol | 2.1.1.103 | - | -